GDP-alpha-D-mannose biosynthesis in Aspergillus novoparasiticus

Class: Nucleotide-sugar biosynthesis. Proteins placed by automatic annotation (unreviewed entries).

Sub-pathway: alpha-D-mannose 1-phosphate from D-fructose 6-phosphate
Step 1 of 2: mannose-6-phosphate isomerase (EC 5.3.1.8). Genes: BDV33DRAFT_16156 (A0A5N6ECI0), BDV33DRAFT_230704 (A0A5N6EU16), BDV33DRAFT_166831 (A0A5N6F1N4)
  D-mannose 6-phosphate = D-fructose 6-phosphate [RHEA:12356]
Step 2 of 2: phosphomannomutase (EC 5.4.2.8). Genes: BDV33DRAFT_179389 (A0A5N6EEU2)
  alpha-D-mannose 1-phosphate = D-mannose 6-phosphate [RHEA:11140]

Sub-pathway: GDP-alpha-D-mannose from alpha-D-mannose 1-phosphate (GTP route)
Step 1 of 1: mannose-1-phosphate guanylyltransferase (EC 2.7.7.13). Genes: BDV33DRAFT_119750 (A0A5N6EMK6)
  alpha-D-mannose 1-phosphate + GTP + H(+) = GDP-alpha-D-mannose + diphosphate [RHEA:15229]
